# Lipid metabolism > lipid A biosynthesis > UDP-3-O-acyl N-acetylglucosamine deacetylase (LpxC)

Organism: Malus domestica
Source: MapMan bin assignment (PLAZA 5.0)

Genes assigned to this bin (1):
- MD13G1020300

Identifier: 5.6.2
Parent bin: Lipid metabolism > lipid A biosynthesis
